# Phosphotransferase system (PTS) - Hyphomicrobium nitrativorans
KEGG pathway hni02060
Organism: Hyphomicrobium nitrativorans (Prokaryotes > Bacteria > Alphaproteobacteria > Hyphomicrobium)
The steps and any description are KEGG's general ones. This genome's genes are matched to them by orthology.
Class: Environmental Information Processing > Membrane transport

The phosphoenolpyruvate (PEP)-dependent phosphotransferase system (PTS) is a major mechanism used by bacteria for uptake of carbohydrates, particularly hexoses, hexitols, and disaccharides, where the source of energy is from PEP. The PTS consists of two general components, enzyme I (EI) and histidine phosphocarrier protein (HPr), and of membrane-bound sugar specific permeases (enzymes II). Each enzyme II (EII) complex consists of one or two hydrophobic integral membrane domains (domains C and D) and two hydrophilic domains (domains A and B). EII complexes may exist as distinct proteins or as a single multidomain protein. The PTS catalyzes the uptake of carbohydrates and their conversion into their respective phosphoesters during transport. There are four successive phosphoryl transfers in the PTS. Initial autophosphorylation of EI, using PEP as a substrate, is followed by transfer of the phosphoryl group from EI to HPr. EIIA catalyzes the self-phosphoryl transfer from HPr after which the phosphoryl group is transferred to histidine or cysteine residues of EIIB. The sugar is transported through the membrane-bound EIIC and is phosphorylated by the appropriate sugar-specific EIIB.

## Interactions and regulation (reference wiring, genes placed by orthology)
- Key: -> activation, -| inhibition, => induced expression, =| repressed expression, --- binding, -+- dissociation, ..> indirect effect, -/- lost interaction, ... state change.
- W911_00040 [ptsH] -> W911_00045 [manXa] (phosphorylation)
- W911_00045 [manXa] is linked to D-Mannose 6-phosphate (relation type not given)
- D-Mannose is linked to W911_00045 [manXa] (relation type not given)
- Nitrogen is linked to W911_03105 [ptsN] (relation type not given)

## Genes
- W911_00040: HPr kinase [K02784]
- W911_00045: PTS fructose transporter subunit IIA [K02793; EC 2.7.1.191]
- W911_03225: peptidase [K08484; EC 2.7.3.9]
- W911_03105: nitrogen regulatory protein [K02806; EC 2.7.1.-]
